One subsystem of EMBL GEMs Legionella brunensis ATCC 43878, a genome-scale metabolic model of Legionella brunensis ATCC 43878: 3 reactions.
The model file names no subsystems; reactions are grouped by the subsystem or pathway that their identifiers have in BiGG, VMH, KEGG or MetaCyc, so a group may be only a fragment of its pathway.

1. Galactose 1 phosphate uridylyltransferase, EC 2.7.7.64
   Alpha-D-Galactose 1-phosphate + H+ + UTP <=> Diphosphate + UDPgalactose  (cytosol)

2. Beta-glucuronidase (tryptophanyl)
   H2O + Tryptophanyl-beta-D-glucuronide => D-Glucuronate + H+ + L-Tryptophan  (cytosol)

3. Glucuronosyltransferase (tryptophanyl)
   L-Tryptophan + UDP-D-glucuronate <=> UDP + Tryptophanyl-beta-D-glucuronide  (cytosol)

Subsystem: Galactose metabolism